7,8-dihydroneopterin triphosphate biosynthesis in Vibrio sagamiensis NBRC 104589

Class: Cofactor biosynthesis. Proteins placed by automatic annotation (unreviewed entries).

Sub-pathway: 7,8-dihydroneopterin triphosphate from GTP
Step 1 of 1: GTP cyclohydrolase I (EC 3.5.4.16). Genes: folE (VSA01S_34210, A0A511QJ53)
  GTP + H2O = 7,8-dihydroneopterin 3'-triphosphate + formate + H(+) [RHEA:17473]
